Chromatin organisation > post-translational histone modification > histone arginine methylation > TDRD3-TOP3B methyl-arginine reader complex > topoisomerase component TOP3b
Lotus japonicus, MapMan bin assignment (PLAZA 5.0)

Identifier: 12.3.4.3.2
Parent bin: Chromatin organisation > post-translational histone modification > histone arginine methylation > TDRD3-TOP3B methyl-arginine reader complex

Genes assigned to this bin (1):
- Lj6g0009713
